# Protein biosynthesis > translation elongation > eEF2 mRNA-translocation factor activity > regulatory eEF2 diphthamide-modification > diphthine amidation accessory protein (DPH7)

Organism: Chenopodium quinoa
Source: MapMan bin assignment (PLAZA 5.0)

Genes assigned to this bin (2):
- LOC110700372 (diphthine methyltransferase homolog)
- AUR62030941

Identifier: 17.5.2.2.7
Parent bin: Protein biosynthesis > translation elongation > eEF2 mRNA-translocation factor activity > regulatory eEF2 diphthamide-modification
